Response to heavy metals

Organism: Chenopodium quinoa
Source: Plant Reactome R-CQI-9618278; GO: response to abiotic stimulus (GO:0009628)

Inferred computationally, by protein orthology, from the curated rice pathway; names of forms and residue numbers follow that pathway's proteins.

Part of: Responses to stimuli: abiotic stimuli and stresses
Sub-pathways:
- Arsenic uptake and detoxification
- Response to Aluminum stress

Genes (sub-pathways included) (23): AUR62013024, AUR62027328, AUR62039497, AUR62039498, LOC110686237, LOC110692818, LOC110692871, LOC110692873, LOC110694717, LOC110695416, LOC110701689, LOC110705674, LOC110711439, LOC110711864, LOC110722212, LOC110723180, LOC110724646, LOC110726308, LOC110730388, LOC110732245, LOC110732672, LOC110737742, LOC110739989